4-aminobenzoate biosynthesis

Organism: Zostera marina
Source: ZmarinaCyc enzyme list, placed on PMN pathways by enzyme name (computationally predicted pathway/genome database)

Reactions in order:
1. chorismate + L-glutamine => 4-amino-4-deoxychorismate + L-glutamate (EC 2.6.1.85; PABASYN-RXN)
   enzyme: 4-amino-4-deoxychorismate synthase, encoded by Zosma03g07020
2. 4-amino-4-deoxychorismate => H+ + 4-aminobenzoate + pyruvate (EC 4.1.3.38; ADCLY-RXN)
   enzyme: aminodeoxychorismate lyase, encoded by Zosma05g12080, Zosma01g18700, Zosma06g24620

Genes (4): Zosma03g07020, Zosma05g12080, Zosma01g18700, Zosma06g24620

Identifier: PWY-6543
Synonyms: pABA biosynthesis I; plastidial PABA biosynthesis; PABA biosynthesis in plastids; p-aminobenzoate biosynthesis I
Pathway class: 4-Aminobenzoate Biosynthesis
Linked pathways: 4-aminobenzoate -> tetrahydrofolate biosynthesis I
Evidence in the reference record: experimental

Summary (from the reference record of this pathway):
4-Aminobenzoate is an important metabolic intermediate, leading to the biosynthesis of various products such as folates, ubiquinone (in eukaryotes), and various bacterial antibiotics (e.g.. candicidin). 4-Aminobenzoate is produced from chorismate in two steps. In the first step EC 2.6.1.85, aminodeoxychorismate synthase, synthesizes 4-amino-4-deoxychorismate from chorismate and L-glutamine. The enzyme is composed from two subunit, PabA and PabB (in some organisms they are fused together into a bifunctional protein). PabA functions as a glutaminase, but only when in complex with PabB. PabB is an aminodeoxychorismate synthase that utilizes chorismate, and the nacent ammonia derived from glutamine hydrolysis by PabA, as substrates. In the absence of PabA, PabB can utilize added ammonia (at a reduced rate) to aminate chorismate and produce 4-amino-4-deoxychorismate [PMID 1637823, 2251281]. In the second step EC 4.1.3.38, aminodeoxychorismate lyase (PabC), forms the final product. The reaction involves the elimination of pyruvate from 4-amino-4-deoxychorismate with concomitant aromatization of the cyclohexadiene ring. The enzyme is classified as an α,β-lyase of the fold-type IV family, and requires pyridoxal 5'-phosphate for activity [PMID 11011151].
